Pedobacter_sp__Leaf194_SEED_model (roschlec/phdproject): Lysine degradation
Organism: Pedobacter sp. Leaf194
3 reactions and 4 genes.
The model file names no subsystems; reactions are grouped by the subsystem or pathway that their identifiers have in BiGG, VMH, KEGG or MetaCyc, so a group may be only a fragment of its pathway.

reaction | equation | compartment | EC | gene rule | PMID
rxn02916_c0: 6-Amino-2-oxohexanoate cyclation | 2-Oxo-6-aminocaproate → H2O + H+ + delta1-Piperideine-2-carboxylate | cytosol_0 | - | unknown gene | -
rxn00868_c0: Butanoyl-CoA:(acceptor) 2,3-oxidoreductase | NADH + H+ + Crotonyl-CoA → NAD + Butyryl-CoA | cytosol_0 | 1.3.1.44, 1.3.8.1 | fig|1736297.5.peg.780 or (fig|1736297.5.peg.2602 or fig|1736297.5.peg.522) | -
rxn00314_c0: N2 D 1 carboxylethyl L lysine NADP plus oxidoreductase L lysine forming | H2O + NADP + Lysopine ⇌ NADPH + Pyruvate + L-Lysine + H+ | cytosol_0 | 1.5.1.16 | fig|1736297.5.peg.655 | -

Genes: fig|1736297.5.peg.780, fig|1736297.5.peg.2602, fig|1736297.5.peg.522, fig|1736297.5.peg.655